One subsystem of EMBL GEMs Roseicitreum antarcticum CGMCC 1 8894, a genome-scale metabolic model of Roseicitreum antarcticum CGMCC 1 8894: 15 reactions and 14 genes.
The model file names no subsystems; reactions are grouped by the subsystem or pathway that their identifiers have in BiGG, VMH, KEGG or MetaCyc, so a group may be only a fragment of its pathway.

1. 3-deoxy -D-manno-octulosonic -acid 8-phosphate synthase, EC 2.5.1.55
   D-Arabinose 5-phosphate + H2O + Phosphoenolpyruvate → 3-Deoxy-D-manno-octulosonate 8-phosphate + Phosphate  (cytosol)
   Genes: WP_092886593.1

2. 3-deoxy-manno-octulosonate-8-phosphatase, EC 3.1.3.45
   H2O + 3-Deoxy-D-manno-octulosonate 8-phosphate → 3-Deoxy-D-manno-2-octulosonate + Phosphate  (cytosol)

3. 3-deoxy-manno-octulosonate cytidylyltransferase, EC 2.7.7.38
   CTP + 3-Deoxy-D-manno-2-octulosonate → CMP-3-deoxy-D-manno-octulosonate + Diphosphate  (cytosol)
   Genes: WP_092886591.1

4. 3-deoxy-D-manno-octulosonic acid transferase, EC 2.4.99.12
   CMP-3-deoxy-D-manno-octulosonate + 2,3,2'3'-Tetrakis(beta-hydroxymyristoyl)-D-glucosaminyl-1,6-beta-D-glucosamine 1,4'-bisphosphate → CMP + H+ + KDO-lipid IV(A)  (cytosol)
   Genes: WP_092886545.1

5. 3-deoxy-D-manno-octulosonic acid transferase, EC 2.4.99.13
   CMP-3-deoxy-D-manno-octulosonate + KDO-lipid IV(A) → CMP + H+ + KDO(2)-lipid IV(A)  (cytosol)
   Genes: WP_092886545.1

6. Endotoxin Synthesis (lauroyl transferase), EC 2.3.1.241
   Dodecanoyl-ACP (n-C12:0ACP) + KDO(2)-lipid IV(A) → Acyl carrier protein + KDO(2)-lipid IV(A) with laurate  (cytosol)
   Genes: WP_092886589.1

7. UDP-N-acetylglucosamine acyltransferase, EC 2.3.1.129
   (R)-3-Hydroxytetradecanoyl-[acyl-carrier protein] + UDP-N-acetyl-D-glucosamine ⇌ Acyl carrier protein + UDP-3-O-(3-hydroxytetradecanoyl)-N-acetylglucosamine  (cytosol)
   Genes: WP_092890966.1 or (WP_092886811.1 and WP_092890966.1)

8. UDP-3-O-acetylglucosamine deacetylase, EC 3.5.1.108
   H2O + UDP-3-O-(3-hydroxytetradecanoyl)-N-acetylglucosamine → Acetate + UDP-3-O-(3-hydroxytetradecanoyl)-D-glucosamine  (cytosol)
   Genes: WP_092886271.1

9. UDP-3-O-(3-hydroxymyristoyl)glucosamine acyltransferase, EC 2.3.1.191
   (R)-3-Hydroxytetradecanoyl-[acyl-carrier protein] + UDP-3-O-(3-hydroxytetradecanoyl)-D-glucosamine → Acyl carrier protein + H+ + UDP-2,3-bis(3-hydroxytetradecanoyl)glucosamine  (cytosol)
   Genes: WP_092885739.1

10. Lipid A disaccaride synthase, EC 2.4.1.182
   2,3-Bis(3-hydroxytetradecanoyl)-beta-D-glucosaminyl 1-phosphate + UDP-2,3-bis(3-hydroxytetradecanoyl)glucosamine → H+ + Lipid A Disaccharide + UDP  (cytosol)
   Genes: WP_092890970.1

11. Tetraacyldisaccharide 4'kinase, EC 2.7.1.130
   ATP + Lipid A Disaccharide → ADP + H+ + 2,3,2'3'-Tetrakis(beta-hydroxymyristoyl)-D-glucosaminyl-1,6-beta-D-glucosamine 1,4'-bisphosphate  (cytosol)
   Genes: WP_092887412.1

12. UDP-sugar hydrolase, EC 3.6.1.54
   H2O + UDP-2,3-bis(3-hydroxytetradecanoyl)glucosamine → 2 H+ + 2,3-Bis(3-hydroxytetradecanoyl)-beta-D-glucosaminyl 1-phosphate + UMP  (cytosol)
   Genes: WP_092885700.1

13. Endotoxin Synthesis (myristoyl transferase), EC 2.3.1.243
   KDO(2)-lipid IV(A) with laurate + Myristoyl-ACP (n-C14:0ACP) → Acyl carrier protein + KDO(2)-lipid (A)  (cytosol)

14. Lipid A transport via ABC system (periplasm)
   ATP [cytosol] + H2O [cytosol] + KDO(2)-lipid (A) [cytosol] → ADP [cytosol] + H+ [cytosol] + Phosphate [cytosol] + KDO(2)-lipid (A) [periplasm]
   Genes: WP_092885245.1 or WP_092891041.1 or WP_092891646.1

15. Lipid A transport via vector (periplasm to extracellular)
   KDO(2)-lipid (A) [periplasm] → KDO(2)-lipid (A) [extracellular space]

Genes: WP_092886589.1, WP_092886591.1, WP_092886593.1, WP_092885245.1, WP_092891041.1, WP_092891646.1, WP_092890970.1, WP_092886545.1, WP_092887412.1, WP_092885739.1, WP_092890966.1, WP_092886811.1, WP_092886271.1, WP_092885700.1

Subsystem: Lipopolysaccharide Biosynthesis / Recycling